Protein homeostasis > ubiquitin-proteasome system > ubiquitin-fold protein deconjugation > RUB deconjugation > deneddylase activities
Beta vulgaris subsp. vulgaris, MapMan bin assignment (MapMan store resource 534)

Identifier: 19.2.3.3.2
Parent bin: Protein homeostasis > ubiquitin-proteasome system > ubiquitin-fold protein deconjugation > RUB deconjugation
Child terms with annotated genes: Protein homeostasis > ubiquitin-proteasome system > ubiquitin-fold protein deconjugation > RUB deconjugation > deneddylase activities > hydrolase (UCH1/2) (1); Protein homeostasis > ubiquitin-proteasome system > ubiquitin-fold protein deconjugation > RUB deconjugation > deneddylase activities > hydrolase (UCH3) (1); Protein homeostasis > ubiquitin-proteasome system > ubiquitin-fold protein deconjugation > RUB deconjugation > deneddylase activities > deneddylase (DEN1) (4)

Protein homeostasis > ubiquitin-proteasome system > ubiquitin-fold protein deconjugation > RUB deconjugation > deneddylase activities > hydrolase (UCH1/2) (1):
bv5_098720_wafq

Protein homeostasis > ubiquitin-proteasome system > ubiquitin-fold protein deconjugation > RUB deconjugation > deneddylase activities > hydrolase (UCH3) (1):
- bv5_104910_nqni

Protein homeostasis > ubiquitin-proteasome system > ubiquitin-fold protein deconjugation > RUB deconjugation > deneddylase activities > deneddylase (DEN1) (4):
bv5_098230_amxp, bv_013990_uhns, bv8_187350_jzap, bv9_207160_wwqm
